GMP biosynthesis in Halocynthiibacter styelae

Class: Purine metabolism. Proteins placed by automatic annotation (unreviewed entries).

Sub-pathway: GMP from XMP (L-Gln route)
Step 1 of 1: GMP synthase (glutamine-hydrolyzing) (EC 6.3.5.2). Genes: guaA (H1D41_00695, A0A8J7LNG4)
  XMP + L-glutamine + ATP + H2O = GMP + L-glutamate + AMP + diphosphate + 2 H(+) [RHEA:11680]
